Organism: Magnolia biondii
Source: MapMan bin assignment (PLAZA 5.0)

Genes assigned to this bin (1):
- MBI16_g27084_MAGBIO

MapMan bin: Protein homeostasis > autophagy > nucleation complexes > phosphatidylinositol 3-kinase component VPS34/PI3K
Identifier: 19.3.2.1
Parent bin: Protein homeostasis > autophagy > nucleation complexes
